L-threonine biosynthesis in Cytospora chrysosperma

Class: Amino-acid biosynthesis. Proteins placed by automatic annotation (unreviewed entries).

Sub-pathway: L-threonine from L-aspartate
Step 2 of 5: aspartate-semialdehyde dehydrogenase (EC 1.2.1.11). Genes: VSDG_05679 (A0A423VT04)
  L-aspartate 4-semialdehyde + phosphate + NADP(+) = 4-phospho-L-aspartate + NADPH + H(+) [RHEA:24284]
Step 3 of 5: homoserine dehydrogenase (EC 1.1.1.3). Genes: VSDG_09340 (A0A423VC62)
  L-homoserine + NADP(+) = L-aspartate 4-semialdehyde + NADPH + H(+) [RHEA:15761]
Step 5 of 5: threonine synthase (EC 4.2.3.1). Genes: VSDG_05872 (A0A423VVH9)
  O-phospho-L-homoserine + H2O = L-threonine + phosphate [RHEA:10840]
